Organism: Pseudomonas thivervalensis. Proteins placed by automatic annotation (unreviewed entries).

Sub-pathway: dimethylallyl diphosphate from (2E)-4-hydroxy-3-methylbutenyl diphosphate
Step 1 of 1: 4-hydroxy-3-methylbut-2-enyl diphosphate reductase (EC 1.17.7.4). Genes: ispH (CEQ51_05675, A0A176NQ27)
  isopentenyl diphosphate + 2 oxidized [2Fe-2S]-[ferredoxin] + H2O = (2E)-4-hydroxy-3-methylbut-2-enyl diphosphate + 2 reduced [2Fe-2S]-[ferredoxin] + 2 H(+) [RHEA:24488]
  dimethylallyl diphosphate + 2 oxidized [2Fe-2S]-[ferredoxin] + H2O = (2E)-4-hydroxy-3-methylbut-2-enyl diphosphate + 2 reduced [2Fe-2S]-[ferredoxin] + 2 H(+) [RHEA:24825]

Pathway: dimethylallyl diphosphate biosynthesis (isoprenoid biosynthesis) in Pseudomonas thivervalensis.
